UMP biosynthesis via de novo pathway in Vagococcus vulneris

Class: Pyrimidine metabolism. Proteins placed by automatic annotation (unreviewed entries).

Sub-pathway: (S)-dihydroorotate from bicarbonate
Step 1 of 3: carbamoyl-phosphate synthase (glutamine-hydrolyzing) (EC 6.3.5.5); glutaminase (EC 3.5.1.2). Genes: carA (CBF37_00700, A0A430A2Q3)
  hydrogencarbonate + L-glutamine + 2 ATP + H2O = carbamoyl phosphate + L-glutamate + 2 ADP + phosphate + 2 H(+) [RHEA:18633]
  L-glutamine + H2O = L-glutamate + NH4(+) [RHEA:15889]
Step 1 of 3: carbamoyl-phosphate synthase (glutamine-hydrolyzing) (EC 6.3.5.5); carbamoyl-phosphate synthase (ammonia) (EC 6.3.4.16). Genes: carB (CBF37_00695, A0A430A299)
  hydrogencarbonate + L-glutamine + 2 ATP + H2O = carbamoyl phosphate + L-glutamate + 2 ADP + phosphate + 2 H(+) [RHEA:18633]
  hydrogencarbonate + NH4(+) + 2 ATP = carbamoyl phosphate + 2 ADP + phosphate + 2 H(+) [RHEA:18029]
Step 2 of 3: aspartate carbamoyltransferase (EC 2.1.3.2). Genes: pyrB (CBF37_00710, A0A430A2D1)
  carbamoyl phosphate + L-aspartate = N-carbamoyl-L-aspartate + phosphate + H(+) [RHEA:20013]
Step 3 of 3: dihydroorotase (EC 3.5.2.3). Genes: pyrC (CBF37_00705, A0A430A2Q1)
  (S)-dihydroorotate + H2O = N-carbamoyl-L-aspartate + H(+) [RHEA:24296]

Sub-pathway: orotate from (S)-dihydroorotate (NAD(+) route)
Step 1 of 1: dihydroorotate dehydrogenase (NAD(+)) (EC 1.3.1.14). Genes: pyrD (CBF37_00685, A0A430A285)
  (S)-dihydroorotate + NAD(+) = orotate + NADH + H(+) [RHEA:13513]
  (S)-dihydroorotate + A = orotate + AH2 [RHEA:18073]

Sub-pathway: UMP from orotate
Step 1 of 2: orotate phosphoribosyltransferase (EC 2.4.2.10). Genes: pyrE (CBF37_00675, A0A430A2C1)
  orotidine 5'-phosphate + diphosphate = orotate + 5-phospho-alpha-D-ribose 1-diphosphate [RHEA:10380]
Step 2 of 2: orotidine-5'-phosphate decarboxylase (EC 4.1.1.23). Genes: pyrF (CBF37_00680, A0A430A267)
  orotidine 5'-phosphate + H(+) = UMP + CO2 [RHEA:11596]

Not placed at a step:
Other members. Genes: pyrK (CBF37_00690, A0A430A2B6)
